Phytohormone action > abscisic acid > perception and signalling > receptor activities > recruitment factor (CAR)
Manihot esculenta, MapMan bin assignment (MapMan store resource 540)

Identifier: 11.1.2.1.2
Parent bin: Phytohormone action > abscisic acid > perception and signalling > receptor activities

Genes assigned to this bin (6):
LOC110631231 LOC110610004 LOC110602388 LOC110605507 LOC110619472 LOC110617071
